A KEGG organism pathway
Organism: Nocardiopsis eucommiae (Prokaryotes > Bacteria > Actinomycetota > Nocardiopsis)
The steps and any description are KEGG's general ones. This genome's genes are matched to them by orthology.

Reaction sequence 1 (genes listed for only part of it)
1. L-Leucine <=> 4-Methyl-2-oxopentanoate. L-Leucine + 2-Oxoglutarate <=> 4-Methyl-2-oxopentanoate + L-Glutamate (R01090, EC 2.6.1.42). Catalysed by branched-chain amino acid aminotransferase: KGD82_22540, KGD82_08310.
2. 4-Methyl-2-oxopentanoate + Enzyme N6-(lipoyl)lysine => [Dihydrolipoyllysine-residue (2-methylpropanoyl)transferase] S-(3-methylbutanoyl)dihydrolipoyllysine. 4-Methyl-2-oxopentanoate + Thiamin diphosphate <=> 3-Methyl-1-hydroxybutyl-ThPP + CO2 (R07601, EC 1.2.4.4). Catalysed by 2-oxoisovalerate dehydrogenase E1 component subunit alpha: pdhA (KGD82_27450), KGD82_08460; 2-oxoisovalerate dehydrogenase E1 component subunit beta: KGD82_01070, KGD82_08465. Then: 3-Methyl-1-hydroxybutyl-ThPP + Enzyme N6-(lipoyl)lysine <=> [Dihydrolipoyllysine-residue (2-methylpropanoyl)transferase] S-(3-methylbutanoyl)dihydrolipoyllysine + Thiamin diphosphate (R07602, EC 1.2.4.4). Catalysed by 2-oxoisovalerate dehydrogenase E1 component subunit alpha: pdhA, KGD82_08460; 2-oxoisovalerate dehydrogenase E1 component subunit beta: KGD82_01070, KGD82_08465.
3. [Dihydrolipoyllysine-residue (2-methylpropanoyl)transferase] S-(3-methylbutanoyl)dihydrolipoyllysine => 3-Methylbutanoyl-CoA + Enzyme N6-(dihydrolipoyl)lysine. 3-Methylbutanoyl-CoA + Enzyme N6-(dihydrolipoyl)lysine <=> CoA + [Dihydrolipoyllysine-residue (2-methylpropanoyl)transferase] S-(3-methylbutanoyl)dihydrolipoyllysine (R04097, EC 2.3.1.168). Catalysed by 2-oxoisovalerate dehydrogenase E2 component (dihydrolipoyl transacylase): KGD82_27460, KGD82_01075.
4. Enzyme N6-(dihydrolipoyl)lysine => Enzyme N6-(lipoyl)lysine. Enzyme N6-(dihydrolipoyl)lysine + NAD+ <=> Enzyme N6-(lipoyl)lysine + NADH + H+ (R07618, EC 1.8.1.4). Catalysed by dihydrolipoyl dehydrogenase: lpdA (KGD82_00775), lpdA (KGD82_08775).
5. From the product of step 3: 3-Methylbutanoyl-CoA => 3-Methylcrotonyl-CoA. 3-Methylbutanoyl-CoA + FAD <=> 3-Methylcrotonyl-CoA + FADH2 (R04095, EC 1.3.8.7). Catalysed by acyl-CoA dehydrogenase: KGD82_07700.
6. 3-Methylcrotonyl-CoA => 3-Methylglutaconyl-CoA. Reaction R04138. No gene is listed for this step.
7. 3-Methylglutaconyl-CoA <=> (S)-3-Hydroxy-3-methylglutaryl-CoA. Reaction R02085. No gene is listed for this step.
8. (S)-3-Hydroxy-3-methylglutaryl-CoA => Acetoacetate. Reaction R01360. No gene is listed for this step.

Further reactions
  Propanoyl-CoA => (S)-Methylmalonyl-CoA. ATP + Propanoyl-CoA + HCO3- <=> ADP + Orthophosphate + (S)-Methylmalonyl-CoA (R01859, EC 6.4.1.3). Catalysed by acetyl-CoA/propionyl-CoA/long-chain acyl-CoA carboxylase, biotin carboxylase, biotin carboxyl carrier protein: KGD82_03795; acyl-CoA carboxylase epsilon subunit: KGD82_03800.
  (S)-Methylmalonyl-CoA <=> (R)-Methylmalonyl-CoA. (R)-Methylmalonyl-CoA <=> (S)-Methylmalonyl-CoA (R02765, EC 5.1.99.1). Catalysed by methylmalonyl-CoA/ethylmalonyl-CoA epimerase: mce (KGD82_21425).
  3-Methyl-2-oxobutanoic acid + Thiamin diphosphate => 2-Methyl-1-hydroxypropyl-ThPP. 3-Methyl-2-oxobutanoic acid + Thiamin diphosphate <=> 2-Methyl-1-hydroxypropyl-ThPP + CO2 (R07599, EC 1.2.4.4). Catalysed by 2-oxoisovalerate dehydrogenase E1 component subunit alpha: pdhA, KGD82_08460; 2-oxoisovalerate dehydrogenase E1 component subunit beta: KGD82_01070, KGD82_08465.
  2-Methyl-1-hydroxypropyl-ThPP + Enzyme N6-(lipoyl)lysine <=> [Dihydrolipoyllysine-residue (2-methylpropanoyl)transferase] S-(2-methylpropanoyl)dihydrolipoyllysine + Thiamin diphosphate (R07600, EC 1.2.4.4). Catalysed by 2-oxoisovalerate dehydrogenase E1 component subunit alpha: pdhA, KGD82_08460; 2-oxoisovalerate dehydrogenase E1 component subunit beta: KGD82_01070, KGD82_08465.
  (S)-3-Methyl-2-oxopentanoic acid + Thiamin diphosphate => 2-Methyl-1-hydroxybutyl-ThPP. (S)-3-Methyl-2-oxopentanoic acid + Thiamin diphosphate <=> 2-Methyl-1-hydroxybutyl-ThPP + CO2 (R07603, EC 1.2.4.4). Catalysed by 2-oxoisovalerate dehydrogenase E1 component subunit alpha: pdhA, KGD82_08460; 2-oxoisovalerate dehydrogenase E1 component subunit beta: KGD82_01070, KGD82_08465.
  Enzyme N6-(lipoyl)lysine + 2-Methyl-1-hydroxybutyl-ThPP => [Dihydrolipoyllysine-residue (2-methylpropanoyl)transferase] S-(2-methylbutanoyl)dihydrolipoyllysine + Thiamin diphosphate. 2-Methyl-1-hydroxybutyl-ThPP + Enzyme N6-(lipoyl)lysine <=> [Dihydrolipoyllysine-residue (2-methylpropanoyl)transferase] S-(2-methylbutanoyl)dihydrolipoyllysine + Thiamin diphosphate (R07604, EC 1.2.4.4). Catalysed by 2-oxoisovalerate dehydrogenase E1 component subunit alpha: pdhA, KGD82_08460; 2-oxoisovalerate dehydrogenase E1 component subunit beta: KGD82_01070, KGD82_08465.
  [Dihydrolipoyllysine-residue (2-methylpropanoyl)transferase] S-(2-methylbutanoyl)dihydrolipoyllysine => (S)-2-Methylbutanoyl-CoA + Enzyme N6-(dihydrolipoyl)lysine. (S)-2-Methylbutanoyl-CoA + Enzyme N6-(dihydrolipoyl)lysine <=> CoA + [Dihydrolipoyllysine-residue (2-methylpropanoyl)transferase] S-(2-methylbutanoyl)dihydrolipoyllysine (R03174, EC 2.3.1.168). Catalysed by 2-oxoisovalerate dehydrogenase E2 component (dihydrolipoyl transacylase): KGD82_27460, KGD82_01075.
  (S)-2-Methylbutanoyl-CoA => 2-Methylbut-2-enoyl-CoA. (S)-2-Methylbutanoyl-CoA + Acceptor <=> 2-Methylbut-2-enoyl-CoA + Reduced acceptor (R03172, EC 1.3.8.5, 1.3.8.7). Catalysed by acyl-CoA dehydrogenase: KGD82_07700; short-chain 2-methylacyl-CoA dehydrogenase: KGD82_08350.
  2-Methylbut-2-enoyl-CoA => (2S,3S)-3-Hydroxy-2-methylbutanoyl-CoA. (2S,3S)-3-Hydroxy-2-methylbutanoyl-CoA <=> 2-Methylbut-2-enoyl-CoA + H2O (R04204, EC 4.2.1.17). Catalysed by enoyl-CoA hydratase: KGD82_21970.
  Acetyl-CoA <=> Acetoacetyl-CoA. 2 Acetyl-CoA <=> CoA + Acetoacetyl-CoA (R00238, EC 2.3.1.9). Catalysed by acetyl-CoA C-acetyltransferase: KGD82_23075, KGD82_02740.
  [Dihydrolipoyllysine-residue (2-methylpropanoyl)transferase] S-(2-methylpropanoyl)dihydrolipoyllysine => 2-Methylpropanoyl-CoA + Enzyme N6-(dihydrolipoyl)lysine. 2-Methylpropanoyl-CoA + Enzyme N6-(dihydrolipoyl)lysine <=> CoA + [Dihydrolipoyllysine-residue (2-methylpropanoyl)transferase] S-(2-methylpropanoyl)dihydrolipoyllysine (R02662, EC 2.3.1.168). Catalysed by 2-oxoisovalerate dehydrogenase E2 component (dihydrolipoyl transacylase): KGD82_27460, KGD82_01075.
  2-Methylpropanoyl-CoA => 2-Methylprop-2-enoyl-CoA. 2-Methylpropanoyl-CoA + Acceptor <=> 2-Methylprop-2-enoyl-CoA + Reduced acceptor (R02661, EC 1.3.8.5, 1.3.8.7). Catalysed by acyl-CoA dehydrogenase: KGD82_07700; short-chain 2-methylacyl-CoA dehydrogenase: KGD82_08350.
  2-Methylprop-2-enoyl-CoA => (S)-3-Hydroxyisobutyryl-CoA. 2-Methylprop-2-enoyl-CoA + H2O <=> (S)-3-Hydroxyisobutyryl-CoA (R04224, EC 4.2.1.17). Catalysed by enoyl-CoA hydratase: KGD82_21970.
  (S)-3-Hydroxyisobutyrate <=> (S)-Methylmalonate semialdehyde. (S)-3-Hydroxyisobutyrate + NAD+ <=> (S)-Methylmalonate semialdehyde + NADH + H+ (R05066, EC 1.1.1.31). Catalysed by 3-hydroxyisobutyrate dehydrogenase: mmsB (KGD82_25095), KGD82_07875.
  3-Methylcrotonyl-CoA <=> 3-Hydroxyisovaleryl-CoA. 3-Hydroxyisovaleryl-CoA <=> 3-Methylcrotonyl-CoA + H2O (R04137, EC 4.2.1.17). Catalysed by enoyl-CoA hydratase: KGD82_21970.
  Acetoacetate => Acetoacetyl-CoA. ATP + Acetoacetate + CoA <=> AMP + Diphosphate + Acetoacetyl-CoA (R01357, EC 6.2.1.16). Catalysed by acetoacetyl-CoA synthetase: KGD82_08405.
  L-Valine <=> 3-Methyl-2-oxobutanoic acid. L-Valine + 2-Oxoglutarate <=> 3-Methyl-2-oxobutanoic acid + L-Glutamate (R01214, EC 2.6.1.42). Catalysed by branched-chain amino acid aminotransferase: KGD82_22540, KGD82_08310.
  2-Methyl-3-oxopropanoate => Propanoyl-CoA. 2-Methyl-3-oxopropanoate + CoA + NAD+ <=> Propanoyl-CoA + CO2 + NADH + H+ (R00922, EC 1.2.1.27). Catalysed by malonate-semialdehyde dehydrogenase (acetylating) / methylmalonate-semialdehyde dehydrogenase: KGD82_25110, KGD82_05150.
  L-Isoleucine <=> (S)-3-Methyl-2-oxopentanoic acid. L-Isoleucine + 2-Oxoglutarate <=> (S)-3-Methyl-2-oxopentanoic acid + L-Glutamate (R02199, EC 2.6.1.42). Catalysed by branched-chain amino acid aminotransferase: KGD82_22540, KGD82_08310.

Name of this pathway: Valine, leucine and isoleucine degradation - Nocardiopsis eucommiae
KEGG pathway nec00280
Class: Metabolism > Amino acid metabolism
